A KEGG organism pathway
Organism: Candidatus Wolfebacteria bacterium GW2011_GWB1_47_1 (Prokaryotes > Bacteria > Bacteria incertae sedis > Bacteria candidate phyla)
Genes are placed on KEGG's reference pathway by orthology. The organism may not use every step.
Only part of this genome's gene assignments is listed here.

Reactions
- meso-2,6-Diaminoheptanedioate => UDP-N-acetylmuramoyl-L-alanyl-gamma-D-glutamyl-meso-2,6-diaminopimelate. ATP + UDP-N-acetylmuramoyl-L-alanyl-D-glutamate + meso-2,6-Diaminoheptanedioate <=> ADP + Orthophosphate + UDP-N-acetylmuramoyl-L-alanyl-gamma-D-glutamyl-meso-2,6-diaminopimelate (R02788, EC 6.3.2.13). Catalysed by UDP-N-acetylmuramoyl-L-alanyl-D-glutamate--2,6-diaminopimelate ligase: UX70_C0001G0297.
- UDP-N-acetylmuramoyl-L-alanyl-gamma-D-glutamyl-meso-2,6-diaminopimelate => UDP-N-acetylmuramoyl-L-alanyl-D-glutamyl-6-carboxy-L-lysyl-D-alanyl-D-alanine. ATP + UDP-N-acetylmuramoyl-L-alanyl-gamma-D-glutamyl-meso-2,6-diaminopimelate + D-Alanyl-D-alanine <=> ADP + Orthophosphate + UDP-N-acetylmuramoyl-L-alanyl-D-glutamyl-6-carboxy-L-lysyl-D-alanyl-D-alanine (R04617, EC 6.3.2.10). Catalysed by UDP-N-acetylmuramoyl-tripeptide--D-alanyl-D-alanine ligase: UX70_C0001G0938, UX70_C0001G0984.

The pathway described above: Lysine biosynthesis - Candidatus Wolfebacteria bacterium GW2011_GWB1_47_1
KEGG pathway pwo00300
Class: Metabolism > Amino acid metabolism
